Organism: Oryza sativa ssp. indica
Source: MapMan bin assignment (PLAZA 5.0)

Genes assigned to this bin (4):
OsR498G0204622200.01, OsR498G0204622400.01, OsR498G0815200700.01, OsR498G0917967100.01

MapMan bin: Redox homeostasis > ascorbate-based redox regulation > monodehydroascorbate reductase (MDAR)
Identifier: 10.5.2
Parent bin: Redox homeostasis > ascorbate-based redox regulation
